MapMan bin: Protein translocation > mitochondrion > inner mitochondrion membrane TIM translocation system > component Pam16
Species: Calamus simplicifolius
Database: MapMan bin assignment (PLAZA 5.0)
Identifier: 23.2.3.1
Parent bin: Protein translocation > mitochondrion > inner mitochondrion membrane TIM translocation system

Genes assigned to this bin (3):
- CALSI_Maker00041010
- CALSI_Maker00042878
- CALSI_Maker00043055
